S-adenosyl-L-methionine biosynthesis in Capillibacterium thermochitinicola

Class: Amino-acid biosynthesis. Proteins placed by automatic annotation (unreviewed entries).

Sub-pathway: S-adenosyl-L-methionine from L-methionine
Step 1 of 1: methionine adenosyltransferase (EC 2.5.1.6). Genes: metK (G5B42_04330, A0A8J6LI28)
  L-methionine + ATP + H2O = S-adenosyl-L-methionine + phosphate + diphosphate [RHEA:21080]
